GMP biosynthesis in Streptomyces regalis

Class: Purine metabolism. Proteins placed by automatic annotation (unreviewed entries).

Sub-pathway: GMP from XMP (L-Gln route)
Step 1 of 1: GMP synthase (glutamine-hydrolyzing) (EC 6.3.5.2). Genes: guaA (ADL12_38015, A0A101JC53)
  XMP + L-glutamine + ATP + H2O = GMP + L-glutamate + AMP + diphosphate + 2 H(+) [RHEA:11680]
